Organism: Pseudomonas berkeleyensis. Proteins placed by automatic annotation (unreviewed entries).

Member: enoyl-CoA hydratase (EC 4.2.1.17); 3-hydroxyacyl-CoA dehydrogenase (EC 1.1.1.35); 3-hydroxybutyryl-CoA epimerase (EC 5.1.2.3); Delta(3)-Delta(2)-enoyl-CoA isomerase (EC 5.3.3.8). Genes: fadB (HS968_17110, A0A7G5DJ22)
  a (3S)-3-hydroxyacyl-CoA = a (2E)-enoyl-CoA + H2O [RHEA:16105]
  a (3S)-3-hydroxyacyl-CoA + NAD(+) = a 3-oxoacyl-CoA + NADH + H(+) [RHEA:22432]
  a 4-saturated-(3S)-3-hydroxyacyl-CoA = a (3E)-enoyl-CoA + H2O [RHEA:20724]
  (3S)-3-hydroxybutanoyl-CoA = (3R)-3-hydroxybutanoyl-CoA [RHEA:21760]
  a (3E)-enoyl-CoA = a 4-saturated (2E)-enoyl-CoA [RHEA:45228]
  a (3Z)-enoyl-CoA = a 4-saturated (2E)-enoyl-CoA [RHEA:45900]
Member: long-chain-acyl-CoA dehydrogenase (EC 1.3.8.8); medium-chain acyl-CoA dehydrogenase (EC 1.3.8.7). Genes: HS968_10720 (A0A7G5DUR9)
  a long-chain 2,3-saturated fatty acyl-CoA + oxidized [electron-transfer flavoprotein] + H(+) = a long-chain (2E)-enoyl-CoA + reduced [electron-transfer flavoprotein] [RHEA:17721]
  a medium-chain 2,3-saturated fatty acyl-CoA + oxidized [electron-transfer flavoprotein] + H(+) = a medium-chain (2E)-enoyl-CoA + reduced [electron-transfer flavoprotein] [RHEA:14477]
Member: acetyl-CoA C-acyltransferase (EC 2.3.1.16). Genes: fadA (HS968_17105, A0A7G5DJ21)
  an acyl-CoA + acetyl-CoA = a 3-oxoacyl-CoA + CoA [RHEA:21564]
Member: 3-hydroxyacyl-CoA dehydrogenase (EC 1.1.1.35). Genes: HS968_12285 (A0A7G5DVL0)
  a (3S)-3-hydroxyacyl-CoA + NAD(+) = a 3-oxoacyl-CoA + NADH + H(+) [RHEA:22432]
Other members. Genes: HS968_19060 (A0A7G5DK41), HS968_12545 (A0A7G5DVQ8)

Pathway: fatty acid beta-oxidation (lipid metabolism) in Pseudomonas berkeleyensis.
